One subsystem of Path2Models BMID000000141929, a genome-scale metabolic model of Ixodes scapularis: 3 reactions and 5 genes.
The model assigns no subsystems; reactions are grouped by the KEGG pathway of their KEGG reaction, so a group may be only a fragment of its pathway. Arrows are two-way because the pipeline did not curate directions.

reaction | equation | compartment | EC | gene rule | PMID
alpha-N-Acetyl-D-galactosaminide N-acetylgalactosaminohydrolase | H2O + N-acetyl-alpha-D-galactosaminyl-(1->3)-N-acetyl-beta-D-galactosaminyl-(1->3)-alpha-D-galactosyl-(1->4)-beta-D-galactosyl-(1->4)-beta-D-glucosyl-(1<->1)-ceramide <-> N-acetyl-D-galactosamine + N-acetyl-beta-D-galactosaminyl-(1->3)-alpha-D-galactosyl-(1->4)-beta-D-galactosyl-(1->4)-beta-D-glucosyl-(1<->1)-ceramide | intracellular | 3.2.1.49 | IscW_ISCW018185 or IscW_ISCW018187 | -
Trihexosylceramide N-acetylhexosaminohydrolase | H2O + N-acetyl-beta-D-galactosaminyl-(1->3)-alpha-D-galactosyl-(1->4)-beta-D-galactosyl-(1->4)-beta-D-glucosyl-(1<->1)-ceramide <-> N-acetyl-D-galactosamine + alpha-D-galactosyl-(1->4)-beta-D-galactosyl-(1->4)-D-glucosyl-(1<->1)-ceramide | intracellular | 3.2.1.52 | IscW_ISCW004208 | -
UDP-galactose:lactosylceramide 4II-alpha-D-galactosyltransferase | lactosyl-N-acylsphingosine + UDP-alpha-D-galactose <-> H(+) + UDP + alpha-D-galactosyl-(1->4)-beta-D-galactosyl-(1->4)-D-glucosyl-(1<->1)-ceramide | intracellular | 2.4.1.228 | IscW_ISCW006262 or IscW_ISCW006436 | -

Genes: IscW_ISCW018185, IscW_ISCW018187, IscW_ISCW006262, IscW_ISCW006436, IscW_ISCW004208

Subsystem: Glycosphingolipid biosynthesis - globo series